# Chloroalkane and chloroalkene degradation - Thermoflavifilum sp.
KEGG pathway theo00625
Organism: Thermoflavifilum sp. (Prokaryotes > Bacteria > Bacteroidota > Thermoflavifilum)
The steps and any description are KEGG's general ones. This genome's genes are matched to them by orthology.
Class: Metabolism > Xenobiotics biodegradation and metabolism

Reactions
* trans-3-Chloro-2-propene-1-ol => trans-3-Chloroallyl aldehyde. trans-3-Chloro-2-propene-1-ol + NAD+ <=> trans-3-Chloroallyl aldehyde + NADH + H+ (R05233, EC 1.1.1.1). Catalysed by alcohol dehydrogenase, propanol-preferring: IMW88_02540.
* cis-3-Chloro-2-propene-1-ol => cis-3-Chloroallyl aldehyde. cis-3-Chloro-2-propene-1-ol + NAD+ <=> cis-3-Chloroallyl aldehyde + NADH + H+ (R05234, EC 1.1.1.1). Catalysed by alcohol dehydrogenase, propanol-preferring: IMW88_02540.
